EMBL GEMs Thermogemmatispora onikobensis NBRC 111776: Valine, leucine and isoleucine degradation
Organism: Thermogemmatispora onikobensis NBRC 111776
5 reactions and 4 genes.
The model file names no subsystems; reactions are grouped by the subsystem or pathway that their identifiers have in BiGG, VMH, KEGG or MetaCyc, so a group may be only a fragment of its pathway.

1. 3-hydroxyacyl-CoA dehydratase (3-hydroxyisobutyryl-CoA) (mitochondria) (ECOAH12), EC 4.2.1.17
   H2O + 2-Methylprop-2-enoyl-CoA -> (S)-3-Hydroxyisobutyryl-CoA  (cytosol)

2. 2 Methylprop 2 enoyl CoA  2 Methylbut 2 enoyl CoA (ECOAH9ir), EC 4.2.1.17
   H2O + Trans-2-Methylbut-2-enoyl-CoA <-> (S)-3-Hydroxy-2-methylbutyryl-CoA  (cytosol)
   Genes: WP_069804887.1

3. 3 hydroxyacyl CoA dehydrogenase  2 Methylacetoacetyl CoA (HACD9), EC 1.1.1.35
   NAD+ + (S)-3-Hydroxy-2-methylbutyryl-CoA <-> H+ + NADH + 2-Methyl-3-acetoacetyl-CoA  (cytosol)
   Genes: WP_069806122.1

4. 2-Methylacetyl-CoA thiolase (MACCOAT), EC 2.3.1.9
   CoA + 2-Methyl-3-acetoacetyl-CoA -> Acetyl-CoA + Propanoyl-CoA  (cytosol)
   Genes: WP_069803795.1 or WP_069806121.1

5. 2-oxoisovalerate dehydrogenase (acylating; 3-methyl-2-oxopentanoate) (OIVD3), EC 1.2.1.25
   (S)-3-Methyl-2-oxopentanoate + CoA + NAD+ -> CO2 + NADH + 2-Methylbutanoyl-CoA  (cytosol)

Genes: WP_069804887.1, WP_069806122.1, WP_069803795.1, WP_069806121.1